Organism: Chlorella sorokiniana. Proteins placed by automatic annotation (unreviewed entries).

Sub-pathway: putrescine from L-ornithine
Step 1 of 1: ornithine decarboxylase (EC 4.1.1.17). Genes: C2E21_4390 (A0A2P6TST6), C2E21_3575 (A0A2P6TU20)
  L-ornithine + H(+) = putrescine + CO2 [RHEA:22964]

Pathway: putrescine biosynthesis via L-ornithine pathway (amine and polyamine biosynthesis) in Chlorella sorokiniana.
